# Thiamine metabolism - Paenibacillus yonginensis
KEGG pathway pyg00730
Organism: Paenibacillus yonginensis (Prokaryotes > Bacteria > Bacilli > Paenibacillus)
Derived from the reference map by orthology, which does not show that the pathway is active here.
Class: Metabolism > Metabolism of cofactors and vitamins

## Thiamine salvage pathway, HMP/HET => TMP (module M00899, complete in this genome)
(1) 5-(2-Hydroxyethyl)-4-methylthiazole => 4-Methyl-5-(2-phosphooxyethyl)thiazole. ATP + 5-(2-Hydroxyethyl)-4-methylthiazole <=> ADP + 4-Methyl-5-(2-phosphooxyethyl)thiazole (R04448, EC 2.7.1.50). Catalysed by hydroxyethylthiazole kinase: AWM70_01135.
(2) New starting compound: 4-Amino-5-hydroxymethyl-2-methylpyrimidine => 4-Amino-2-methyl-5-(phosphooxymethyl)pyrimidine. ATP + 4-Amino-5-hydroxymethyl-2-methylpyrimidine <=> ADP + 4-Amino-2-methyl-5-(phosphooxymethyl)pyrimidine (R03471, EC 2.7.1.49). Catalysed by hydroxymethylpyrimidine/phosphomethylpyrimidine kinase: AWM70_01140.
(3) 4-Amino-2-methyl-5-(phosphooxymethyl)pyrimidine => 4-Amino-5-hydroxymethyl-2-methylpyrimidine diphosphate. ATP + 4-Amino-2-methyl-5-(phosphooxymethyl)pyrimidine <=> ADP + 4-Amino-5-hydroxymethyl-2-methylpyrimidine diphosphate (R04509, EC 2.7.4.7). Catalysed by hydroxymethylpyrimidine/phosphomethylpyrimidine kinase: AWM70_01140.
(4) 4-Amino-5-hydroxymethyl-2-methylpyrimidine diphosphate + 4-Methyl-5-(2-phosphooxyethyl)thiazole => Thiamin monophosphate. 4-Amino-5-hydroxymethyl-2-methylpyrimidine diphosphate + 4-Methyl-5-(2-phosphooxyethyl)thiazole <=> Diphosphate + Thiamin monophosphate (R03223, EC 2.5.1.3). Catalysed by thiamine-phosphate pyrophosphorylase: AWM70_06340.

## Further reactions
1-Deoxy-D-xylulose 5-phosphate + Iminoglycine + Thiocarboxy-[sulfur-carrier protein] => 2-[(2R,5Z)-2-Carboxy-4-methylthiazol-5(2H)-ylidene]ethyl phosphate. 1-Deoxy-D-xylulose 5-phosphate + Iminoglycine + Thiocarboxy-[sulfur-carrier protein] <=> 2-[(2R,5Z)-2-Carboxy-4-methylthiazol-5(2H)-ylidene]ethyl phosphate + Sulfur-carrier protein + 2 H2O (R10247, EC 2.8.1.10). Catalysed by thiazole synthase: AWM70_06350.
4-Amino-5-hydroxymethyl-2-methylpyrimidine diphosphate + 2-(2-Carboxy-4-methylthiazol-5-yl)ethyl phosphate => Thiamin monophosphate. 4-Amino-5-hydroxymethyl-2-methylpyrimidine diphosphate + 2-(2-Carboxy-4-methylthiazol-5-yl)ethyl phosphate <=> Thiamin monophosphate + Diphosphate + CO2 (R10712, EC 2.5.1.3). Catalysed by thiamine-phosphate pyrophosphorylase: AWM70_06340.
Glycine => Iminoglycine. Glycine + Oxygen <=> Iminoglycine + Hydrogen peroxide (R07463, EC 1.4.3.19). Catalysed by glycine oxidase: AWM70_06355.
Thiamin monophosphate => Thiamine. Thiamin monophosphate + H2O <=> Thiamine + Orthophosphate (R02135, EC 3.1.3.1, 3.1.3.100). Catalysed by alkaline phosphatase: AWM70_06730; ribosome biogenesis GTPase / thiamine phosphate phosphatase: AWM70_02530, AWM70_10575.
Thiamine => Thiamin diphosphate. ATP + Thiamine <=> AMP + Thiamin diphosphate (R00619, EC 2.7.6.2). Catalysed by thiamine pyrophosphokinase: AWM70_08525.
Thiamin diphosphate => Thiamin monophosphate. Thiamin diphosphate + H2O <=> Thiamin monophosphate + Orthophosphate (R00615, EC 3.6.1.-). Catalysed by ribosome biogenesis GTPase / thiamine phosphate phosphatase: AWM70_02530, AWM70_10575.
Thiamin diphosphate => Thiamin triphosphate. Thiamin diphosphate + ADP <=> Thiamin triphosphate + AMP (R11319, EC 2.7.4.3). Catalysed by adenylate kinase: AWM70_16505.
Thiamine => 4-Amino-5-hydroxymethyl-2-methylpyrimidine + 5-(2-Hydroxyethyl)-4-methylthiazole. Thiamine + H2O <=> 4-Amino-5-hydroxymethyl-2-methylpyrimidine + 5-(2-Hydroxyethyl)-4-methylthiazole + H+ (R02133, EC 3.5.99.2). Catalysed by thiaminase (transcriptional activator TenA): AWM70_06315.
N-Formyl-4-amino-5-aminomethyl-2-methylpyrimidine => 4-Amino-5-aminomethyl-2-methylpyrimidine. N-Formyl-4-amino-5-aminomethyl-2-methylpyrimidine + H2O <=> 4-Amino-5-aminomethyl-2-methylpyrimidine + Formate (R11313, EC 3.5.1.-). Catalysed by formylaminopyrimidine deformylase: AWM70_06310.
4-Amino-5-aminomethyl-2-methylpyrimidine => 4-Amino-5-hydroxymethyl-2-methylpyrimidine. 4-Amino-5-aminomethyl-2-methylpyrimidine + H2O <=> 4-Amino-5-hydroxymethyl-2-methylpyrimidine + Ammonia (R09993, EC 3.5.99.2). Catalysed by thiaminase (transcriptional activator TenA): AWM70_06315.
D-Glyceraldehyde 3-phosphate + Pyruvate => 1-Deoxy-D-xylulose 5-phosphate. Pyruvate + D-Glyceraldehyde 3-phosphate <=> 1-Deoxy-D-xylulose 5-phosphate + CO2 (R05636, EC 2.2.1.7). Catalysed by 1-deoxy-D-xylulose-5-phosphate synthase: AWM70_10210.
[Enzyme]-cysteine + L-Cysteine => [Enzyme]-S-sulfanylcysteine. [Enzyme]-cysteine + L-Cysteine <=> [Enzyme]-S-sulfanylcysteine + L-Alanine (R07460, EC 2.8.1.7). Catalysed by cysteine desulfurase: AWM70_11445, AWM70_13140.

## Modules complete in this genome
Thiamine salvage pathway, HMP/HET => TMP (M00899)
